AMP biosynthesis via de novo pathway in Fictibacillus solisalsi

Class: Purine metabolism. Proteins placed by automatic annotation (unreviewed entries).

Sub-pathway: AMP from IMP
Step 1 of 2: adenylosuccinate synthase (EC 6.3.4.4). Genes: purA (SAMN04488137_0055, A0A1H0CV77)
  IMP + L-aspartate + GTP = N(6)-(1,2-dicarboxyethyl)-AMP + GDP + phosphate + 2 H(+) [RHEA:15753]
Step 2 of 2: adenylosuccinate lyase (EC 4.3.2.2). Genes: SAMN04488137_0107 (A0A1H0CZ27)
  N(6)-(1,2-dicarboxyethyl)-AMP = fumarate + AMP [RHEA:16853]
  (2S)-2-[5-amino-1-(5-phospho-beta-D-ribosyl)imidazole-4-carboxamido]succinate = 5-amino-1-(5-phospho-beta-D-ribosyl)imidazole-4-carboxamide + fumarate [RHEA:23920]
